Oxidative Phosphorylation in Desulfovibrio longus DSM 6739
Subsystem of EMBL GEMs Desulfovibrio longus DSM 6739, a genome-scale metabolic model of Desulfovibrio longus DSM 6739. It holds 7 reactions and 8 genes.
The model file names no subsystems; reactions are grouped by the subsystem or pathway that their identifiers have in BiGG, VMH, KEGG or MetaCyc, so a group may be only a fragment of its pathway.

1. L-Lactate dehydrogenase (ubiquinone) (L_LACD2), EC 1.1.2.3
   L-Lactate + Ubiquinone-8 → Pyruvate + Ubiquinol-8  (cytosol)
   Genes: WP_022662469.1

2. L-Lactate dehydrogenase (menaquinone) (L_LACD3), EC 1.1.2.3
   L-Lactate + Menaquinone 8 → Menaquinol 8 + Pyruvate  (cytosol)
   Genes: WP_022662469.1

3. NADH dehydrogenase (ubiquinone-8 ) (NADH5)
   H+ + NADH + Ubiquinone-8 → NAD+ + Ubiquinol-8  (cytosol)
   Genes: WP_022662391.1

4. NADPH Quinone Reductase (Ubiquinone-8) (NADPHQR2)
   H+ + NADPH + Ubiquinone-8 → NADP+ + Ubiquinol-8  (cytosol)
   Genes: WP_022662072.1

5. Nitrite Reductase (NADH) (NTRIR2x), EC 1.7.1.4
   5 H+ + 3 NADH + Nitrite → 2 H2O + 3 NAD+ + Ammonium  (cytosol)
   Genes: WP_027189257.1

6. Thioredoxin reductase (NADPH) (TRDR), EC 1.8.1.9
   H+ + NADPH + Oxidized thioredoxin → NADP+ + Reduced thioredoxin  (cytosol)
   Genes: WP_022661440.1 or WP_022661907.1 or WP_022662125.1 or WP_022662679.1

7. Thiosulfate Dehydrogenase Demethylmenaquinol 8  periplasm (TSULDHpp2)
   2-Demethylmenaquinol 8 [cytosol] + 2 H+ [periplasm] + Thiosulfate [periplasm] → 2-Demethylmenaquinone 8 [cytosol] + 2 H+ [cytosol] + Hydrogen sulfide [periplasm] + Sulfite [periplasm]

Genes: WP_022662469.1, WP_022662391.1, WP_022662072.1, WP_027189257.1, WP_022661440.1, WP_022661907.1, WP_022662125.1, WP_022662679.1